One subsystem of EMBL GEMs Mycobacterium franklinii CV002, a genome-scale metabolic model of Mycobacterium franklinii CV002: 76 reactions and 68 genes.
The model file names no subsystems; reactions are grouped by the subsystem or pathway that their identifiers have in BiGG, VMH, KEGG or MetaCyc, so a group may be only a fragment of its pathway.

reaction | equation | compartment | EC | gene rule | PMID
2 Phosphoglycolate transport inout via proton symport | H+ [extracellular space] + 2-Phosphoglycolate [extracellular space] <=> 2-Phosphoglycolate [cytosol] + H+ [cytosol] | several | - | - | -
ACYSBMNt | Acetyl-cystine-bimane [cytosol] <=> Acetyl-cystine-bimane [extracellular space] | several | - | - | -
Adenosine transport in via proton symport | Adenosine [extracellular space] + H+ [extracellular space] => Adenosine [cytosol] + H+ [cytosol] | several | - | WP_078333701.1 | -
L asparagine reversible transport via proton symport | L-Asparagine [extracellular space] + H+ [extracellular space] <=> L-Asparagine [cytosol] + H+ [cytosol] | several | - | WP_078336464.1 | -
Beta Alanine transport in via proton symport | Beta-Alanine [extracellular space] + H+ [extracellular space] => Beta-Alanine [cytosol] + H+ [cytosol] | several | - | WP_078336166.1 | -
BMNt | Bimane [cytosol] <=> Bimane [extracellular space] | several | - | - | -
Butanesulfonate transport via ABC system | ATP [cytosol] + H2O [cytosol] + Butanesulfonate [extracellular space] => ADP [cytosol] + H+ [cytosol] + Phosphate [cytosol] + Butanesulfonate [cytosol] | several | - | - | -
Cadmium transport out via ABC system | ATP [cytosol] + Cadmium [cytosol] + H2O [cytosol] => ADP [cytosol] + H+ [cytosol] + Phosphate [cytosol] + Cadmium [extracellular space] | several | 3.6.3.46 | WP_078316077.1 or WP_078332794.1 or WP_078335204.1 | -
Cadminum transport out via antiport | Cadmium [cytosol] + H+ [extracellular space] + Potassium [extracellular space] => H+ [cytosol] + Potassium [cytosol] + Cadmium [extracellular space] | several | - | WP_078282056.1 | -
Choline transport via ABC system | ATP [cytosol] + H2O [cytosol] + Choline [extracellular space] => ADP [cytosol] + Choline [cytosol] + H+ [cytosol] + Phosphate [cytosol] | several | - | WP_078334859.1 and WP_078334860.1 and WP_078334861.1 and WP_078334927.1 | -
Choline sulfate transport in via ABC system | ATP [cytosol] + H2O [cytosol] + Choline sulfate [extracellular space] => ADP [cytosol] + H+ [cytosol] + Phosphate [cytosol] + Choline sulfate [cytosol] | several | - | - | -
Chloride transport via proton antiport (2:1) (periplasm) | H+ [cytosol] + 2 Chloride [extracellular space] <=> 2 Chloride [cytosol] + H+ [extracellular space] | several | - | - | -
L-carnitine transport via ABC system | ATP [cytosol] + H2O [cytosol] + L-Carnitine [extracellular space] => ADP [cytosol] + L-Carnitine [cytosol] + H+ [cytosol] + Phosphate [cytosol] | several | - | WP_078334859.1 and WP_078334860.1 and WP_078334861.1 and WP_078334927.1 | -
Cytosine transport in via proton symport | Cytosine [extracellular space] + H+ [extracellular space] => Cytosine [cytosol] + H+ [cytosol] | several | - | WP_078335334.1 or WP_078335686.1 | -
Cytidine transport in via proton symport | Cytidine [extracellular space] + H+ [extracellular space] => Cytidine [cytosol] + H+ [cytosol] | several | - | WP_078333701.1 | -
D-alanine transport via proton symport | D-Alanine [extracellular space] + H+ [extracellular space] <=> D-Alanine [cytosol] + H+ [cytosol] | several | - | WP_078333156.1 | -
D-serine transport via proton symport | H+ [extracellular space] + D-Serine [extracellular space] <=> H+ [cytosol] + D-Serine [cytosol] | several | - | WP_078333156.1 | -
Ethanolamine transport inout via proton symport | Ethanolamine [extracellular space] + H+ [extracellular space] => Ethanolamine [cytosol] + H+ [cytosol] | several | - | WP_078335466.1 | -
Ethanesulfonate transport via ABC system | ATP [cytosol] + H2O [cytosol] + Ethanesulfonate [extracellular space] => ADP [cytosol] + H+ [cytosol] + Phosphate [cytosol] + Ethanesulfonate [cytosol] | several | - | - | -
Iron (II) transport via ABC system | ATP [cytosol] + H2O [cytosol] + Fe2+ [extracellular space] => ADP [cytosol] + Fe2+ [cytosol] + H+ [cytosol] + Phosphate [cytosol] | several | - | WP_078336457.1 and WP_078336459.1 | -
Iron (III) transport via ABC system | ATP [cytosol] + H2O [cytosol] + Fe3+ [extracellular space] => ADP [cytosol] + Fe3+ [cytosol] + H+ [cytosol] + Phosphate [cytosol] | several | 3.6.3.30 | WP_078336457.1 and WP_078336459.1 | -
D-fructose transport in via proton symport (periplasm) | D-Fructose [periplasm] + H+ [periplasm] => D-Fructose [cytosol] + H+ [cytosol] | several | - | WP_078334251.1 | -
Fumarate reversible transport via symport | Fumarate [extracellular space] + H+ [extracellular space] <=> Fumarate [cytosol] + H+ [cytosol] | several | - | WP_078332804.1 or WP_078334715.1 | -
D galactose transport in via proton symport | D-Galactose [extracellular space] + H+ [extracellular space] => D-Galactose [cytosol] + H+ [cytosol] | several | - | WP_078334800.1 | -
D-galacturonate transport via proton symport, reversible | D-Galacturonate [extracellular space] + H+ [extracellular space] <=> D-Galacturonate [cytosol] + H+ [cytosol] | several | - | WP_078336605.1 | -
D-glucose transport via ABC system | ATP [cytosol] + H2O [cytosol] + D-Glucose [extracellular space] => ADP [cytosol] + D-Glucose [cytosol] + H+ [cytosol] + Phosphate [cytosol] | several | 3.6.3.17 | WP_078332676.1 and WP_078332677.1 and WP_078332678.1 | -
D-gluconate transport via proton symport, reversible | D-Gluconate [extracellular space] + H+ [extracellular space] <=> D-Gluconate [cytosol] + H+ [cytosol] | several | - | - | -
D-glucuronate transport via proton symport, reversible | D-Glucuronate [extracellular space] + H+ [extracellular space] <=> D-Glucuronate [cytosol] + H+ [cytosol] | several | - | WP_078336605.1 | -
L-glutamine transport via ABC system | ATP [cytosol] + H2O [cytosol] + L-Glutamine [extracellular space] => ADP [cytosol] + L-Glutamine [cytosol] + H+ [cytosol] + Phosphate [cytosol] | several | 3.6.3.21 | (WP_078333466.1 and WP_078334926.1) or (BKG76_RS23165 and WP_078333516.1 and WP_078334601.1) | -
L-glutamate transport via ABC system | ATP [cytosol] + H2O [cytosol] + L-Glutamate [extracellular space] => ADP [cytosol] + L-Glutamate [cytosol] + H+ [cytosol] + Phosphate [cytosol] | several | 3.6.3.21 | WP_078282406.1 and WP_078333466.1 | -
Glycine betaine transport via ABC system | ATP [cytosol] + H2O [cytosol] + Glycine betaine [extracellular space] => ADP [cytosol] + Glycine betaine [cytosol] + H+ [cytosol] + Phosphate [cytosol] | several | - | WP_078334859.1 and WP_078334860.1 and WP_078334861.1 and WP_078334927.1 | -
Glycine betaine transport via proton symport, reversible | Glycine betaine [extracellular space] + H+ [extracellular space] <=> Glycine betaine [cytosol] + H+ [cytosol] | several | - | - | -
Hexanesulfonate transport via ABC system | ATP [cytosol] + H2O [cytosol] + Hexanesulfonate [extracellular space] => ADP [cytosol] + H+ [cytosol] + Phosphate [cytosol] + Hexanesulfonate [cytosol] | several | - | - | -
Mercury transport | Hg2+ [extracellular space] <=> Hg2+ [cytosol] | several | - | WP_078316071.1 | -
L histidine reversible transport via proton symport | H+ [extracellular space] + L-Histidine [extracellular space] <=> H+ [cytosol] + L-Histidine [cytosol] | several | - | WP_078333542.1 | -
Inosine transport in via proton symport | H+ [extracellular space] + Inosine [extracellular space] => H+ [cytosol] + Inosine [cytosol] | several | - | WP_078333701.1 | -
Inositol transport in via proton symport | H+ [extracellular space] + Myo-Inositol [extracellular space] <=> H+ [cytosol] + Myo-Inositol [cytosol] | several | - | - | -
Isethionate transport via ABC system | ATP [cytosol] + H2O [cytosol] + Isethionate [extracellular space] => ADP [cytosol] + H+ [cytosol] + Phosphate [cytosol] + Isethionate [cytosol] | several | - | - | -
Potassium ABC transporter | ATP [cytosol] + H2O [cytosol] + Potassium [extracellular space] => ADP [cytosol] + H+ [cytosol] + Potassium [cytosol] + Phosphate [cytosol] | several | 3.6.3.12 | WP_078336568.1 and WP_078336569.1 and WP_078336570.1 | -
Lactose transport via ABC system (import) | ATP [cytosol] + H2O [cytosol] + Lactose [extracellular space] => ADP [cytosol] + H+ [cytosol] + Lactose [cytosol] + Phosphate [cytosol] | several | - | WP_078335102.1 and WP_078335103.1 and WP_078335104.1 | -
L lysine transport out via proton antiport reversible | L-Lysine [cytosol] + H+ [extracellular space] => H+ [cytosol] + L-Lysine [extracellular space] | several | - | WP_078333180.1 | -
L malate reversible transport via proton symport | H+ [extracellular space] + L-Malate [extracellular space] <=> H+ [cytosol] + L-Malate [cytosol] | several | - | WP_078332804.1 or WP_078334715.1 | -
Na+/malate symporter | L-Malate [extracellular space] + Sodium [extracellular space] => L-Malate [periplasm] + Sodium [periplasm] | several | - | - | -
Maltose transport via ABC system | ATP [cytosol] + H2O [cytosol] + Maltose [extracellular space] => ADP [cytosol] + H+ [cytosol] + Maltose [cytosol] + Phosphate [cytosol] | several | 3.6.3.19 | WP_078332676.1 and WP_078332677.1 and WP_078332678.1 | -
MALTHPabc | ATP [cytosol] + H2O [cytosol] + Maltoheptaose [extracellular space] => ADP [cytosol] + H+ [cytosol] + Maltoheptaose [cytosol] + Phosphate [cytosol] | several | - | WP_078332676.1 and WP_078332677.1 and WP_078332678.1 | -
L-methionine transport via ABC system | ATP [cytosol] + H2O [cytosol] + L-Methionine [extracellular space] => ADP [cytosol] + H+ [cytosol] + L-Methionine [cytosol] + Phosphate [cytosol] | several | - | WP_078335475.1 and WP_078335476.1 and WP_078335477.1 | -
Magnesium transport via ABC system | ATP [cytosol] + H2O [cytosol] + Magnesium [extracellular space] => ADP [cytosol] + H+ [cytosol] + Magnesium [cytosol] + Phosphate [cytosol] | several | 3.6.3.2 | WP_078335220.1 | -
Magnesium transport in/out via permease (no H+) | Magnesium [extracellular space] => Magnesium [cytosol] | several | - | BKG76_RS02530 or WP_078332679.1 or WP_078335421.1 | -
Manganese transport in via proton symport | H+ [extracellular space] + Mn2+ [extracellular space] => H+ [cytosol] + Mn2+ [cytosol] | several | - | WP_078334055.1 or WP_078335420.1 | -
Sodium proton antiporter (H:NA is 2) | Sodium [cytosol] + 2 H+ [extracellular space] => 2 H+ [cytosol] + Sodium [extracellular space] | several | - | WP_078334639.1 | -
O-antigen unit (O5) translocase | H+ [periplasm] + Undecaprenyl diphosphate galactose-rhamnose-mannose-abequose-acetyl [cytosol] => H+ [cytosol] + Undecaprenyl diphosphate galactose-rhamnose-mannose-abequose-acetyl [periplasm] | several | - | - | -
O-antigen unit (O5) translocase | Undecaprenyl diphosphate galactose-rhamnose-mannose-abequose-acetyl [periplasm] => Undecaprenyl diphosphate galactose-rhamnose-mannose-abequose-acetyl [extracellular space] | several | - | - | -
Pdima translocase | Phthiocerol dimycocerosate A (Mtb) [cytosol] => Phthiocerol dimycocerosate A (Mtb) [extracellular space] | several | - | WP_078335478.1 | -
Phosphate transport via ABC system | ATP [cytosol] + H2O [cytosol] + Phosphate [extracellular space] => ADP [cytosol] + H+ [cytosol] + 2 Phosphate [cytosol] | several | 3.6.3.27 | pstB | -
Phosphate transport in/out via three Na+ symporter | 3 Sodium [extracellular space] + Phosphate [extracellular space] => 3 Sodium [cytosol] + Phosphate [cytosol] | several | - | - | -
L-proline transport via ABC system | ATP [cytosol] + H2O [cytosol] + L-Proline [extracellular space] => ADP [cytosol] + H+ [cytosol] + Phosphate [cytosol] + L-Proline [cytosol] | several | - | WP_078334859.1 and WP_078334860.1 and WP_078334861.1 and WP_078334927.1 | -
D-ribose transport via ABC system | ATP [cytosol] + H2O [cytosol] + D-Ribose [extracellular space] => ADP [cytosol] + H+ [cytosol] + Phosphate [cytosol] + D-Ribose [cytosol] | several | 3.6.3.17 | WP_078332676.1 and WP_078332677.1 and WP_078332678.1 | -
L serine reversible transport via proton symport | H+ [extracellular space] + L-Serine [extracellular space] <=> H+ [cytosol] + L-Serine [cytosol] | several | - | WP_078333156.1 | -
SKMt2 | H+ [extracellular space] + Shikimate [extracellular space] <=> H+ [cytosol] + Shikimate [cytosol] | several | - | WP_078335673.1 | -
Sulfate transport in via proton symport | H+ [extracellular space] + Sulfate [extracellular space] => H+ [cytosol] + Sulfate [cytosol] | several | - | WP_078336192.1 | -
Sulfur diffusion | Sulfur [extracellular space] <=> Sulfur [cytosol] | several | - | none (spontaneous) | -
Sulfoacetate transport via ABC system | ATP [cytosol] + H2O [cytosol] + Sulfoacetate [extracellular space] => ADP [cytosol] + H+ [cytosol] + Phosphate [cytosol] + Sulfoacetate [cytosol] | several | - | - | -
Sulfate transport via ABC system | ATP [cytosol] + H2O [cytosol] + Sulfate [extracellular space] => ADP [cytosol] + H+ [cytosol] + Phosphate [cytosol] + Sulfate [cytosol] | several | 3.6.3.25 | WP_078335224.1 or (BKG76_RS01870 and WP_078278420.1 and WP_078332884.1 and WP_078333013.1) | -
Taurine transport via ABC system | ATP [cytosol] + H2O [cytosol] + Taurine [extracellular space] => ADP [cytosol] + H+ [cytosol] + Phosphate [cytosol] + Taurine [cytosol] | several | 3.6.3.36 | WP_078336521.1 and WP_078336522.1 and WP_078336523.1 | -
Thymidine transport in via proton symport | H+ [extracellular space] + Thymidine [extracellular space] => H+ [cytosol] + Thymidine [cytosol] | several | - | WP_078333701.1 | -
Trehalose  transport via ABC system | ATP [cytosol] + H2O [cytosol] + Trehalose [extracellular space] => ADP [cytosol] + H+ [cytosol] + Phosphate [cytosol] + Trehalose [cytosol] | several | - | WP_078332676.1 and WP_078332677.1 and WP_078332678.1 | -
Thiosulfate transport via ABC system | ATP [cytosol] + H2O [cytosol] + Thiosulfate [extracellular space] => ADP [cytosol] + H+ [cytosol] + Phosphate [cytosol] + Thiosulfate [cytosol] | several | 3.6.3.25 | WP_078335224.1 or (BKG76_RS01870 and WP_078278420.1 and WP_078332884.1 and WP_078333013.1) | -
Uracil transport in via proton symport | H+ [extracellular space] + Uracil [extracellular space] => H+ [cytosol] + Uracil [cytosol] | several | - | WP_078335484.1 | -
Urate permease | H+ [extracellular space] + Urate [extracellular space] <=> H+ [cytosol] + Urate [cytosol] | several | - | WP_078334671.1 | -
Xanthine transport in via proton symport | H+ [extracellular space] + Xanthine [extracellular space] => H+ [cytosol] + Xanthine [cytosol] | several | - | WP_078334671.1 | -
Cobalt transport via ABC system | ATP [cytosol] + H2O [cytosol] + Co2+ [extracellular space] => ADP [cytosol] + Co2+ [cytosol] + H+ [cytosol] + Phosphate [cytosol] | several | - | WP_078281644.1 and WP_078335152.1 | -
Cobalt (Co+2) transport via diffusion (extracellular to cytoplasm) | Co2+ [cytosol] <=> Co2+ [extracellular space] | several | - | WP_078332679.1 | -
Copper transport via ABC system | ATP [cytosol] + H2O [cytosol] + Cu2+ [extracellular space] => ADP [cytosol] + Cu2+ [cytosol] + H+ [cytosol] + Phosphate [cytosol] | several | 3.6.3.4 | WP_078333229.1 | -
Copper export via ATPase | ATP [cytosol] + Cu2+ [cytosol] + H2O [cytosol] => ADP [cytosol] + H+ [cytosol] + Phosphate [cytosol] + Cu2+ [extracellular space] | several | 3.6.3.4 | WP_078316071.1 or WP_078333229.1 or WP_078334956.1 | -
Zinc transport out via antiport | Zinc [cytosol] + H+ [extracellular space] + Potassium [extracellular space] => H+ [cytosol] + Potassium [cytosol] + Zinc [extracellular space] | several | - | WP_078282056.1 | -
Zinc transport via ABC system | ATP [cytosol] + H2O [cytosol] + Zinc [extracellular space] => ADP [cytosol] + H+ [cytosol] + Phosphate [cytosol] + Zinc [cytosol] | several | 3.6.3.5 | - | -

Subsystem: Transport